Phenylalanine metabolism in Cyanothece sp. (strain PCC 7424)
Subsystem of Path2Models BMID000000141114, a genome-scale metabolic model of Cyanothece sp. (strain PCC 7424). It holds 9 reactions and 16 genes.
The model assigns no subsystems; reactions are grouped by the KEGG pathway of their KEGG reaction, so a group may be only a fragment of its pathway. Arrows are two-way because the pipeline did not curate directions.

- diphosphate(3-) + AMP + phenylacetyl-CoA(4-) <-> CoA + ATP + phenylacetate in the intracellular. Phenylacetate:CoA ligase (EC 6.2.1.-, 6.2.1.30), encoded by PCC7424_0841.
- CO(2) + (2-hydroxyphenyl)acetate <-> keto-phenylpyruvate + dioxygen in the intracellular. Phenylpyruvate:oxygen oxidoreductase (hydroxylating,decarboxylating) (EC 1.13.11.27), encoded by PCC7424_1807 or MetaCyc_GJP7_1829_MONOMER.
- H2O + dioxygen + L-phenylalanine <-> NH4(+) + keto-phenylpyruvate + hydrogen peroxide in the intracellular. L-Phenylalanine:oxygen oxidoreductase (deaminating) (EC 1.4.3.2), encoded by PCC7424_4240 or PCC7424_4784.
- H2O + NAD(+) + L-phenylalanine <-> H(+) + NADH(2-) + NH4(+) + keto-phenylpyruvate in the intracellular. L-phenylalanine:NAD+ oxidoreductase (deaminating) (EC 1.4.1.20, 1.4.1.9), encoded by PCC7424_4240 or PCC7424_4784.
- H(+) + NADH(2-) + acetyl-CoA(4-) <-> CoA + acetaldehyde + NAD(+) in the intracellular. acetaldehyde:NAD+ oxidoreductase (CoA-acetylating) (EC 1.2.1.10), encoded by PCC7424_3674 or MetaCyc_GJP7_166_MONOMER or MetaCyc_GJP7_2238_MONOMER or MetaCyc_GJP7_2463_MONOMER or MetaCyc_GJP7_2772_MONOMER or MetaCyc_GJP7_3804_MONOMER.
- H(+) + NADH(2-) + phenylacetaldehyde <-> 2-phenylethanol + NAD(+) in the intracellular. Phenylethylalcohol:NAD+ oxidoreductase (EC 1.1.1.1, 1.1.1.90), encoded by MetaCyc_GJP7_3719_MONOMER.
- 2-oxoglutarate + L-phenylalanine <-> keto-phenylpyruvate + L-glutamate in the intracellular. L-Phenylalanine:2-oxoglutarate aminotransferase (EC 2.6.1.1, 2.6.1.24, 2.6.1.42, 2.6.1.5, 2.6.1.57, 2.6.1.58, 2.6.1.60, 2.6.1.7, 2.6.1.9), encoded by PCC7424_4240 or PCC7424_4784 or MetaCyc_GJP7_437_MONOMER or MetaCyc_GJP7_4065_MONOMER or MetaCyc_GJP7_4837_MONOMER.
- pyruvate + L-phenylalanine <-> keto-phenylpyruvate + L-alanine zwitterion in the intracellular. L-phenylalanine:pyruvate aminotransferase (EC 2.6.1.58), encoded by PCC7424_4240 or PCC7424_4784.
- H(+) + S-adenosyl-L-homocysteine + feruloyl-CoA <-> S-adenosyl-L-methionine + caffeoyl-CoA in the intracellular. S-Adenosyl-L-methionine:caffeoyl-CoA 3-O-methyltransferase (EC 2.1.1.104), encoded by PCC7424_4982.